Tricarboxylic acid cycle in Portunus trituberculatus

Class: Carbohydrate metabolism. Proteins placed by automatic annotation (unreviewed entries).

Sub-pathway: isocitrate from oxaloacetate
Step 2 of 2: aconitate hydratase (EC 4.2.1.3). Genes: Aco2_1 (E2C01_007622, A0A5B7D2W1)
  citrate = D-threo-isocitrate [RHEA:10336]

Sub-pathway: succinate from succinyl-CoA (ligase route)
Step 1 of 1: succinate--CoA ligase (ADP-forming) (EC 6.2.1.5); succinate--CoA ligase (GDP-forming) (EC 6.2.1.4). Genes: Suclg1 (E2C01_033175, A0A5B7EX64)
  succinate + ATP + CoA = succinyl-CoA + ADP + phosphate [RHEA:17661]
  GTP + succinate + CoA = succinyl-CoA + GDP + phosphate [RHEA:22120]
Step 1 of 1: succinate--CoA ligase (GDP-forming) (EC 6.2.1.4). Genes: SUCLA2 (E2C01_021098, A0A5B7E3B2)
  GTP + succinate + CoA = succinyl-CoA + GDP + phosphate [RHEA:22120]

Not placed at a step:
Other members. Genes: sucg-1 (E2C01_018396, A0A5B7DUY3), sdha (E2C01_021258, A0A5B7E5L0), fh (E2C01_022024, A0A5B7E6J2)
